A KEGG organism pathway
Organism: Neobacillus thermocopriae (Prokaryotes > Bacteria > Bacilli > Neobacillus)
The steps and any description are KEGG's general ones. This genome's genes are matched to them by orthology.

Interactions and regulation (reference wiring, genes placed by orthology):
* Key: -> activation, -| inhibition, => induced expression, =| repressed expression, --- binding, -+- dissociation, ..> indirect effect, -/- lost interaction, ... state change.
* BTDUT50_13680 [luxS] is linked to R-THMF (relation type not given)
* BTDUT50_02335 [spo0F] -> spo0A (phosphorylation)
* BTDUT50_12450 [spo0B] -> spo0A (phosphorylation)

Genes:
* BTDUT50_13680: S-ribosylhomocysteine lyase [K07173; EC 4.4.1.21]
* BTDUT50_08425: RNA-binding protein Hfq [K03666]
* BTDUT50_10410: anthranilate synthase component I [K01657; EC 4.1.3.27]
* BTDUT50_04560: long-chain fatty acid--CoA ligase [K01897; EC 6.2.1.3]
* BTDUT50_12870: long-chain fatty acid--CoA ligase [K01897; EC 6.2.1.3]
* ribD (BTDUT50_10795): bifunctional diaminohydroxyphosphoribosylaminopyrimidine deaminase/5-amino-6-(5-phosphoribosylamino)uracil reductase RibD [K11752; EC 3.5.4.26, 1.1.1.193]
* BTDUT50_04985: peptide ABC transporter substrate-binding protein [K15580]
* BTDUT50_04995: peptide ABC transporter permease [K15582]
* BTDUT50_05000: ABC transporter ATP-binding protein [K15583]
* BTDUT50_05005: peptide ABC transporter ATP-binding protein [K10823]
* BTDUT50_01760: OxaA precursor [K03217]
* BTDUT50_08290: hypothetical protein [K03217]
* BTDUT50_02790: competence transcription factor (CTF) [K02250]
* BTDUT50_04620: competence protein ComK [K02250]
* BTDUT50_12330: protein translocase subunit SecDF [K12257]
* BTDUT50_01165: preprotein translocase subunit SecE [K03073]
* BTDUT50_03595: preprotein translocase subunit SecG [K03075]
* BTDUT50_00985: preprotein translocase subunit SecY [K03076]
* yajC (BTDUT50_12355): preprotein translocase subunit YajC [K03210]
* secA2 (BTDUT50_02840): accessory Sec system translocase SecA2 [K03070; EC 7.4.2.8]
* BTDUT50_03355: preprotein translocase subunit SecA [K03070; EC 7.4.2.8]
* BTDUT50_07215: signal recognition particle-docking protein FtsY [K03110]
* BTDUT50_03145: DNA-binding response regulator [K07692]
* BTDUT50_02335: response regulator [K02490]
* BTDUT50_12450: sporulation protein [K06375; EC 2.7.-.-]
* spo0A (BTDUT50_11275): sporulation transcription factor Spo0A [K07699]

Name of this pathway: Quorum sensing - Neobacillus thermocopriae
KEGG pathway ntm02024
Class: Cellular Processes > Cellular community - prokaryotes
